# RNA biosynthesis > RNA polymerase II-dependent transcription > transcription initiation > TATA box-binding protein (TBP) regulation > TBP-associated factor (MOT1)

Organism: Oryza sativa ssp. japonica
Source: MapMan bin assignment (PLAZA 5.0)

Genes assigned to this bin (1):
- LOC4328386 (TATA-binding protein-associated factor BTAF1)

Identifier: 15.3.3.6.2
Parent bin: RNA biosynthesis > RNA polymerase II-dependent transcription > transcription initiation > TATA box-binding protein (TBP) regulation
